polyisoprenoid biosynthesis

Organism: Zea mays M37W
Source: MaizeGDB_E2P2_M37W E2P2 pathway table (computationally predicted pathway/genome database)

Identifier: PWYQT-4449
Pathway class: Cofactor, Carrier, and Vitamin Biosynthesis
Linked pathways: geranyl diphosphate -> geranyl diphosphate biosynthesis; all-trans-nonaprenyl diphosphate -> plastoquinol-9 biosynthesis I

Summary (from the reference record of this pathway):
General Information: Polyisoprenoid alcohols, such as polyisoprenols, are ubiquitous (even though they can be minor components) in membranes of most living organisms from bacteria, plants and mammals. They are hydrophobic linear polymers, consisting of up to twenty isoprene residues or a hundred carbon atoms (or many more in plants especially), linked head-to-tail, with a hydroxy group at one end (α-residue) and a hydrogen atom at the other (ω-end). In, polyprenols the α-residue has a double bond, which distinguishes them from the a dolichols (or dihydropolyprenols) where the double bond in the α-residue is hydroxylated. Polyisoprenoid alcohols are further differentiated by the geometrical configuration of the double bonds into three subgroups: (i) ω-di-trans-poly-cis-α, ω-tri-trans-poly-cis-α (rubber) (both subgroups are represented by the a cis,trans-polyisoprenyl diphosphate branch of this pathway), and ω-all-trans-α (an all-trans-polyisoprenyl diphosphate branch). For many years, it was assumed that polyprenols were only present in bacteria and plants, especially photosynthetic tissues, whereas dolichols were found in mammals or yeasts, but it is now known that dolichols can also occur at low levels in bacteria and plants and polyprenols in animal cells. Within a given species, components of one chain-length may predominate, but other homologues are usually present. The chain length of the main polyisoprenoid alcohols varies from 11 isoprene units in eubacteria, to 16 or 17 in Drosophila, 15 and 16 in yeasts, 19 in hamsters and 20 in pigs and humans. In plants, the range is from 8 to 22 units, but some species of plant have an additional class of polyprenols with up to 5000 units (rubbers [PMID 10803889]). In tissues, polyisoprenoid alcohols can be present in the free form, esterified with acetate or fatty acids, phosphorylated or monoglycosylated phosphorylated (various forms), depending on species and tissue. In Arabidopsis and many other higher plants, one of the most common trans-polyisoprenol is all-trans-nonaprenyl diphosphate, which contains nine isoprene units and is essential in the biosynthesis of plant quinones, such as ubiquinone-9 (UQ-9) and plastoquinone-9 (PQ-9) [PMID 12437513]. Plastoquinone and ubiquinone are known to be major prenylquinones in plants. Plastoquinone is essential for photosynthetic electron transfer in the chloroplast and ubiquinone is essential for respiratory electron transfer in the mitochondrion. Both quinones have the isoprenylated tail in the quinone structure moiety and the length of the prenyl side chain differs between species. Most plants possess nine or 10 units of the isoprenoid side chain of plastoquinone and ubiquinone: Arabidopsis contains PQ-9 and UQ-9. Two polyprenyl diphosphate synthases catalyzing this reaction have been identified in Arabidopsis (SPS1 and SPS2). SPS1 was shown to catalyze the formation of a range of polyprenyl diphosphate products when incubated in the presence of isopentenyl diphosphate and (2E,6E)-farnesyl diphosphate or geranylgeranyl diphosphate [PMID 15653808].

Reactions in order:
1. geranyl diphosphate + 3-methylbut-3-en-1-yl diphosphate => (2E,6E)-farnesyl diphosphate + diphosphate (EC 2.5.1.10; FPPSYN-RXN)
   enzyme: (2E,6E)-farnesyl diphosphate synthase, encoded by Zm00032ab111090, Zm00032ab159950, Zm00032ab340540, Zm00032ab357980, Zm00032ab377300
2. (2E,6E)-farnesyl diphosphate + 3-methylbut-3-en-1-yl diphosphate => 2-cis,6-trans,10-trans-geranylgeranyl diphosphate + diphosphate (EC 2.5.1; RXN0-5180)
   no enzyme is linked to this step in the database
3. a di-trans, poly-cis-polyisoprenyl diphosphate + 3-methylbut-3-en-1-yl diphosphate => diphosphate + a di-trans, poly-cis-polyisoprenyl diphosphate (EC 2.5.1; UPPSYN-RXN)
   no enzyme is linked to this step in the database
   follows step 1
4. an all-trans-polyisoprenyl diphosphate + 3-methylbut-3-en-1-yl diphosphate => an all-trans-polyisoprenyl diphosphate + diphosphate (EC 2.5.1; OPPSYN-RXN)
   no enzyme is linked to this step in the database
   follows step 1

Genes (5): Zm00032ab111090, Zm00032ab159950, Zm00032ab340540, Zm00032ab357980, Zm00032ab377300
